MapMan bin: Amino acid metabolism > biosynthesis > shikimate family > tryptophan
Species: Aegilops tauschii
Database: MapMan bin assignment (PLAZA 5.0)
Identifier: 4.1.5.3
Parent bin: Amino acid metabolism > biosynthesis > shikimate family
Child terms with annotated genes: Amino acid metabolism > biosynthesis > shikimate family > tryptophan > anthranilate synthase heterodimer (4); Amino acid metabolism > biosynthesis > shikimate family > tryptophan > anthranilate phosphoribosyltransferase (1); Amino acid metabolism > biosynthesis > shikimate family > tryptophan > phosphoribosyanthranilate isomerase (1); Amino acid metabolism > biosynthesis > shikimate family > tryptophan > indole-3-glycerol phosphate synthase (3); Amino acid metabolism > biosynthesis > shikimate family > tryptophan > tryptophan synthase heterodimer (6)

Amino acid metabolism > biosynthesis > shikimate family > tryptophan > anthranilate synthase heterodimer (4):
- AET2Gv20740100
- AET3Gv20076400
- AET4Gv20546600
- AET5Gv21126000

Amino acid metabolism > biosynthesis > shikimate family > tryptophan > anthranilate phosphoribosyltransferase (1):
- AET4Gv20757400

Amino acid metabolism > biosynthesis > shikimate family > tryptophan > phosphoribosyanthranilate isomerase (1):
AET7Gv20844100

Amino acid metabolism > biosynthesis > shikimate family > tryptophan > indole-3-glycerol phosphate synthase (3):
AET3Gv20677100, AET5Gv20425600, AET7Gv21256400

Amino acid metabolism > biosynthesis > shikimate family > tryptophan > tryptophan synthase heterodimer (6):
AET1Gv21015900 AET4Gv20530100 AET5Gv21021300 AET5Gv21022100 AET5Gv21022200 AET7Gv20769800
